# Aminoacyl-tRNA biosynthesis - Pseudohongiella spirulinae
KEGG pathway pspi00970
Organism: Pseudohongiella spirulinae (Prokaryotes > Bacteria > other Gammaproteobacteria > Pseudohongiella)
Genes are placed on KEGG's reference pathway by orthology. The organism may not use every step.
Class: Genetic Information Processing > Translation

## Reactions
- L-Asparaginyl-tRNA(Asn) => L-Aspartyl-tRNA(Asn). L-Asparaginyl-tRNA(Asn) + L-Glutamate + Orthophosphate + ADP <=> L-Aspartyl-tRNA(Asn) + L-Glutamine + ATP + H2O (R04212, EC 6.3.5.6). Catalysed by aspartyl-tRNA(Asn)/glutamyl-tRNA(Gln) amidotransferase subunit A: PS2015_767; aspartyl-tRNA(Asn)/glutamyl-tRNA(Gln) amidotransferase subunit B: PS2015_766; aspartyl-tRNA(Asn)/glutamyl-tRNA(Gln) amidotransferase subunit C: PS2015_768.
- Glutaminyl-tRNA => L-Glutamyl-tRNA(Gln). Glutaminyl-tRNA + L-Glutamate + Orthophosphate + ADP <=> L-Glutamyl-tRNA(Gln) + L-Glutamine + ATP + H2O (R03905, EC 6.3.5.7). Catalysed by aspartyl-tRNA(Asn)/glutamyl-tRNA(Gln) amidotransferase subunit A: PS2015_767; aspartyl-tRNA(Asn)/glutamyl-tRNA(Gln) amidotransferase subunit B: PS2015_766; aspartyl-tRNA(Asn)/glutamyl-tRNA(Gln) amidotransferase subunit C: PS2015_768.
- L-Glutamate => L-Glutamyl-tRNA(Glu). tRNA(Glu) + L-Glutamate + ATP <=> L-Glutamyl-tRNA(Glu) + Diphosphate + AMP (R05578, EC 6.1.1.17). Catalysed by glutamyl-tRNA synthetase: PS2015_1484.

## Other genes on the map
- PS2015_R015: tRNA-Ala [K14218]
- PS2015_R044: tRNA-Ala [K14218]
- PS2015_R008: tRNA-Arg [K14219]
- PS2015_R011: tRNA-Arg [K14219]
- PS2015_R023: tRNA-Arg [K14219]
- PS2015_R031: tRNA-Arg [K14219]
- PS2015_R019: tRNA-Asn [K14220]
- PS2015_R026: tRNA-Asp [K14221]
- PS2015_R021: tRNA-Cys [K14222]
- PS2015_R007: tRNA-Gln [K14223]
- PS2015_R013: tRNA-Glu [K14224]
- PS2015_R022: tRNA-Gly [K14225]
- PS2015_R040: tRNA-Gly [K14225]
- PS2015_R024: tRNA-His [K14226]
- PS2015_R034: tRNA-Ile [K14227]
- PS2015_R004: tRNA-Leu [K14228]
- PS2015_R009: tRNA-Leu [K14228]
- PS2015_R020: tRNA-Leu [K14228]
- PS2015_R036: tRNA-Leu [K14228]
- PS2015_R049: tRNA-Leu [K14228]
- PS2015_R030: tRNA-Lys [K14229]
- PS2015_R006: tRNA-Met [K14230]
- PS2015_R029: tRNA-Met [K14230]
- PS2015_R048: tRNA-Met [K14230]
- PS2015_R050: tRNA-Met [K14230]
- PS2015_R002: tRNA-Phe [K14231]
- PS2015_R005: tRNA-Pro [K14232]
- PS2015_R017: tRNA-Pro [K14232]
- PS2015_R025: tRNA-Pro [K14232]
- PS2015_R010: tRNA-Ser [K14233]
- PS2015_R014: tRNA-Ser [K14233]
- PS2015_R016: tRNA-Ser [K14233]
- PS2015_R003: tRNA-Thr [K14234]
- PS2015_R039: tRNA-Thr [K14234]
- PS2015_R038: tRNA-Trp [K14235]
- PS2015_R041: tRNA-Tyr [K14236]
- PS2015_R018: tRNA-Val [K14237]
- PS2015_R027: tRNA-Val [K14237]
- PS2015_R012: tRNA-Sec [K14238]
